Organism: Allium sativum
Source: MapMan bin assignment (PLAZA 5.0)

Genes assigned to this bin (1):
- Asa7G04250

MapMan bin: Protein biosynthesis > translation initiation > Pre-Initiation Complex (PIC) module > eIF2 Met-tRNA binding factor activity > eIF2-GDP recycling complex (eIF2B) > component eIF2B-epsilon
Identifier: 17.4.1.2.3.5
Parent bin: Protein biosynthesis > translation initiation > Pre-Initiation Complex (PIC) module > eIF2 Met-tRNA binding factor activity > eIF2-GDP recycling complex (eIF2B)
